Organism: Tarenaya hassleriana
Source: PlantRegMap
Method: promoter scan with the factor's binding motif, no further support

Genes with the motif in their promoter (230):
LOC104798472, LOC104798562, LOC104799065, LOC104799245, LOC104799282, LOC104799400, LOC104799406, LOC104799592, LOC104799662, LOC104799817, LOC104799872, LOC104799923, LOC104800159, LOC104800388, LOC104800436, LOC104800545, LOC104800588, LOC104800604, LOC104800677, LOC104800680, LOC104801083, LOC104801085, LOC104801227, LOC104801280, LOC104801396,
LOC104801829, LOC104801998, LOC104802378, LOC104802380, LOC104802399, LOC104802612, LOC104802613, LOC104802754, LOC104802854, LOC104802856, LOC104802898, LOC104803382, LOC104803420, LOC104803481, LOC104803564, LOC104803850, LOC104803901, LOC104803908, LOC104804223, LOC104804750, LOC104804786, LOC104804787, LOC104805040, LOC104805062, LOC104805196,
LOC104805245, LOC104805367, LOC104805783, LOC104805799, LOC104805827, LOC104806196, LOC104806246, LOC104806266, LOC104806467, LOC104806518, LOC104806640, LOC104806688, LOC104806737, LOC104806782, LOC104806785, LOC104806799, LOC104806800, LOC104806952, LOC104807047, LOC104807140, LOC104807366, LOC104807601, LOC104807624, LOC104807704, LOC104807878,
LOC104807955, LOC104808257, LOC104808307, LOC104808397, LOC104808599, LOC104808615, LOC104808698, LOC104808954, LOC104809088, LOC104809264, LOC104809352, LOC104809357, LOC104809378, LOC104809505, LOC104809525, LOC104809708, LOC104809801, LOC104810057, LOC104810392, LOC104810408, LOC104810449, LOC104810576, LOC104810981, LOC104811107, LOC104811204,
LOC104811225, LOC104811407, LOC104811467, LOC104811508, LOC104811807, LOC104811872, LOC104811896, LOC104811928, LOC104812065, LOC104812201, LOC104812273, LOC104812377, LOC104812645, LOC104812877, LOC104812935, LOC104812937, LOC104812970, LOC104812999, LOC104813123, LOC104813343, LOC104813655, LOC104813661, LOC104813730, LOC104813867, LOC104813953,
LOC104814247, LOC104814301, LOC104814497, LOC104814553, LOC104814554, LOC104814905, LOC104815001, LOC104815010, LOC104815147, LOC104815470, LOC104815490, LOC104815569, LOC104815747, LOC104815749, LOC104816080, LOC104816187, LOC104816188, LOC104816196, LOC104816313, LOC104816314, LOC104816433, LOC104816937, LOC104817157, LOC104817324, LOC104817456,
LOC104817715, LOC104817784, LOC104818005, LOC104818352, LOC104818627, LOC104818718, LOC104818760, LOC104818880, LOC104818914, LOC104818947, LOC104819066, LOC104819149, LOC104819159, LOC104819164, LOC104819492, LOC104819516, LOC104819561, LOC104819668, LOC104819756, LOC104819762, LOC104819770, LOC104820024, LOC104820172, LOC104820194, LOC104820252,
LOC104820372, LOC104820427, LOC104821072, LOC104821113, LOC104821172, LOC104821835, LOC104821836, LOC104821859, LOC104822146, LOC104822850, LOC104822955, LOC104822959, LOC104822962, LOC104823041, LOC104823042, LOC104823201, LOC104823408, LOC104823443, LOC104823757, LOC104823837, LOC104823878, LOC104824036, LOC104824146, LOC104824234, LOC104824401,
LOC104824403, LOC104824464, LOC104824466, LOC104824824, LOC104824826, LOC104824987, LOC104825175, LOC104825480, LOC104825519, LOC104825580, LOC104825645, LOC104825722, LOC104826007, LOC104826200, LOC104826278, LOC104826355, LOC104826435, LOC104826656, LOC104826820, LOC104826832, LOC104826908, LOC104826921, LOC104827329, LOC104827440, LOC104827679,
LOC104827761, LOC104827763, TRNAG-UCC, TRNAI-AAU, TRNAN-GUU

Regulon: LOC104822385 targets
Product: homeobox-leucine zipper protein HAT5
